Organism: Macaca mulatta

Ligands in cell-cell communication lists:
- APOA1 (Apolipoprotein A-I): listed by ConnectomeDB2025; inferred from the human pair; PMID 27477018
- APOA2 (Apolipoprotein A-II): listed by ConnectomeDB2025; inferred from the human pair; PMID 27477018
- APOB: listed by ConnectomeDB2025; inferred from the human pair; PMID 27477018
- APOE (Apolipoprotein E): listed by ConnectomeDB2025; inferred from the human pair; PMID 26374899, 27477018
- CLU: listed by ConnectomeDB2025; inferred from the human pair; PMID 27477018
- LPA (Apolipoprotein(a) (Fragment)): listed by ConnectomeDB2025; inferred from the human pair; PMID 27477018

Receptor: TREM2